Organism: Aquirufa antheringensis. Proteins placed by automatic annotation (unreviewed entries).

Sub-pathway: protoheme from protoporphyrin-IX
Step 1 of 1: protoporphyrin ferrochelatase (EC 4.98.1.1); coproporphyrin ferrochelatase (EC 4.99.1.9). Genes: hemH (EWU20_11120, A0A4V2IVH7)
  heme b + 2 H(+) = protoporphyrin IX + Fe(2+) [RHEA:22584]
  Fe-coproporphyrin III + 2 H(+) = coproporphyrin III + Fe(2+) [RHEA:49572]

Pathway: protoheme biosynthesis (porphyrin-containing compound metabolism) in Aquirufa antheringensis.
